Pathway: One carbon pool by folate - Borrelia garinii subsp. bavariensis
KEGG pathway bga00670
Organism: Borrelia garinii subsp. bavariensis (Prokaryotes > Bacteria > Spirochaetota > Borreliella)
Genes are placed on KEGG's reference pathway by orthology. The organism may not use every step.
Class: Metabolism > Metabolism of cofactors and vitamins

C1-unit interconversion, prokaryotes (module M00140, partly present)
Step 1: Tetrahydrofolate <=> 5,10-Methylenetetrahydrofolate. 5,10-Methylenetetrahydrofolate + Glycine + H2O <=> Tetrahydrofolate + L-Serine (R00945, EC 2.1.2.1). Catalysed by glycine hydroxymethyltransferase: glyA (BG0614).
Step 2: 5,10-Methylenetetrahydrofolate <=> 5,10-Methenyltetrahydrofolate. 5,10-Methylenetetrahydrofolate + NADP+ <=> 5,10-Methenyltetrahydrofolate + NADPH (R01220, EC 1.5.1.5). Catalysed by methylenetetrahydrofolate dehydrogenase (NADP+) / methenyltetrahydrofolate cyclohydrolase: folD (BG0026).
Step 3: 5,10-Methenyltetrahydrofolate <=> 10-Formyltetrahydrofolate. 5,10-Methenyltetrahydrofolate + H2O <=> 10-Formyltetrahydrofolate + H+ (R01655, EC 3.5.4.9). Catalysed by methylenetetrahydrofolate dehydrogenase (NADP+) / methenyltetrahydrofolate cyclohydrolase: folD.
Step 4: 10-Formyltetrahydrofolate <=> Tetrahydrofolate. Reaction R00943. No gene is listed for this step.

Further reactions
- 10-Formyltetrahydrofolate => Tetrahydrofolate. L-Methionyl-tRNA + 10-Formyltetrahydrofolate <=> Tetrahydrofolate + N-Formylmethionyl-tRNA (R03940, EC 2.1.2.9). Catalysed by methionyl-tRNA formyltransferase: fmt (BG0063).
